Organism: Galdieria sulphuraria
Source: MapMan bin assignment (Mercator4 X4, Ensembl Plants 39)

Synthesis (2):
- Gasu_01970 (S-adenosylmethionine decarboxylase)
- Gasu_05720 (spermidine synthase)

MapMan bin: Polyamine metabolism > spermidine/spermine
Identifier: 8.2
Parent bin: Polyamine metabolism
Child terms with annotated genes: Polyamine metabolism > spermidine/spermine > synthesis (2)
